L-arabinose degradation via L-ribulose in Actinomadura madurae

Class: Carbohydrate degradation. Proteins placed by automatic annotation (unreviewed entries).

Sub-pathway: D-xylulose 5-phosphate from L-arabinose (bacterial route)
Step 1 of 3: L-arabinose isomerase (EC 5.3.1.4). Genes: araA (SAMN04489713_110236, A0A1I5L3B0)
  beta-L-arabinopyranose = L-ribulose [RHEA:14821]
Step 2 of 3: ribulokinase (EC 2.7.1.16). Genes: SAMN04489713_110237 (A0A1I5L3D4)
  L-ribulose + ATP = L-ribulose 5-phosphate + ADP + H(+) [RHEA:22072]
